Organism: Streptococcus rubneri. Proteins placed by automatic annotation (unreviewed entries).

Sub-pathway: 5-phospho-alpha-D-ribose 1-diphosphate from D-ribose 5-phosphate (route I)
Step 1 of 1: ribose-phosphate diphosphokinase (EC 2.7.6.1). Genes: prs (E5S68_09860, A0A4Z1DR41), prs (E5S68_02490, A0A4Z1DW91)
  D-ribose 5-phosphate + ATP = 5-phospho-alpha-D-ribose 1-diphosphate + AMP + H(+) [RHEA:15609]

Not placed at a step:
Member: phosphopentomutase (EC 5.4.2.7). Genes: deoB (E5S68_02220, A0A4Z1DTK1)
  2-deoxy-alpha-D-ribose 1-phosphate = 2-deoxy-D-ribose 5-phosphate [RHEA:27658]
  alpha-D-ribose 1-phosphate = D-ribose 5-phosphate [RHEA:18793]

Pathway: 5-phospho-alpha-D-ribose 1-diphosphate biosynthesis (metabolic intermediate biosynthesis) in Streptococcus rubneri.
